# Glutathione metabolism - Dickeya parazeae
KEGG pathway ddc00480
Organism: Dickeya parazeae (Prokaryotes > Bacteria > Enterobacteria > Dickeya)
Genes are placed on KEGG's reference pathway by orthology. The organism may not use every step.
Class: Metabolism > Metabolism of other amino acids

Glutathione biosynthesis, glutamate => glutathione (module M00118, complete in this genome):
1) L-Glutamate => gamma-L-Glutamyl-L-cysteine. ATP + L-Glutamate + L-Cysteine <=> ADP + Orthophosphate + gamma-L-Glutamyl-L-cysteine (R00894, EC 6.3.2.2). Catalysed by glutamate---cysteine ligase: Dd586_3180.
2) gamma-L-Glutamyl-L-cysteine => Glutathione. ATP + gamma-L-Glutamyl-L-cysteine + Glycine <=> ADP + Orthophosphate + Glutathione (R00497, EC 6.3.2.3). Catalysed by glutathione synthase: Dd586_3633.

Further reactions:
  5-Oxoproline => L-Glutamate. ATP + 5-Oxoproline + 2 H2O <=> ADP + Orthophosphate + L-Glutamate (R00251, EC 3.5.2.9). Catalysed by 5-oxoprolinase (ATP-hydrolysing) subunit A: Dd586_1181, Dd586_2427; 5-oxoprolinase (ATP-hydrolysing) subunit B: Dd586_1179; 5-oxoprolinase (ATP-hydrolysing) subunit C: Dd586_1180.
  NADPH + Glutathione disulfide => NADP+ + Glutathione. 2 Glutathione + NADP+ <=> Glutathione disulfide + NADPH + H+ (R00115, EC 1.8.1.7). Catalysed by glutathione reductase (NADPH): Dd586_0014.
  Glutathione => Glutathione disulfide. Hydrogen peroxide + 2 Glutathione <=> Glutathione disulfide + 2 H2O (R00274, EC 1.11.1.9). Catalysed by glutathione peroxidase: Dd586_1618, Dd586_1826.
  Glutathione => Cys-Gly + L-Glutamate. Glutathione + H2O <=> Cys-Gly + L-Glutamate (R00494, EC 3.4.19.13). Catalysed by gamma-glutamyltranspeptidase / glutathione hydrolase: Dd586_2691.
  Cys-Gly => Glycine + L-Cysteine. Cys-Gly + H2O <=> L-Cysteine + Glycine (R00899, EC 3.4.11.1, 3.4.11.2, 3.4.11.23, 3.4.13.-). Catalysed by leucyl aminopeptidase: Dd586_0391; aminopeptidase N: Dd586_1633; dipeptidase D: Dd586_3248; PepB aminopeptidase: Dd586_3063.
  Glutathione + L-Amino acid => (5-L-Glutamyl)-L-amino acid + Cys-Gly. Glutathione + L-Amino acid <=> Cys-Gly + (5-L-Glutamyl)-L-amino acid (R01262, EC 2.3.2.2). Catalysed by gamma-glutamyltranspeptidase / glutathione hydrolase: Dd586_2691.
  RX + Glutathione => R-S-Glutathione. RX + Glutathione <=> Halide + R-S-Glutathione (R03522, EC 2.5.1.18). Catalysed by glutathione S-transferase: Dd586_1680, Dd586_1840, Dd586_2293, Dd586_2335, Dd586_2446, Dd586_2786.
  R-S-Glutathione => R-S-Cysteinylglycine + L-Glutamate. R-S-Glutathione + H2O <=> R-S-Cysteinylglycine + L-Glutamate (R03916, EC 2.3.2.2). Catalysed by gamma-glutamyltranspeptidase / glutathione hydrolase: Dd586_2691.
  R-S-Cysteinylglycine => S-Substituted L-cysteine + Glycine. R-S-Cysteinylglycine + H2O <=> S-Substituted L-cysteine + Glycine (R04951, EC 3.4.11.1, 3.4.11.2, 3.4.11.23, 3.4.13.-). Catalysed by leucyl aminopeptidase: Dd586_0391; aminopeptidase N: Dd586_1633; dipeptidase D: Dd586_3248; PepB aminopeptidase: Dd586_3063.
  Glutathione <=> Cys-Gly + 5-Oxoproline (R11861, EC 4.3.2.7). Catalysed by glutathione-specific gamma-glutamylcyclotransferase: Dd586_1758.
  Glutathione => Glutathione disulfide. 2 Glutathione + ROOH <=> Glutathione disulfide + H2O + ROH (R12578, EC 1.11.1.27). Catalysed by glutathione-dependent peroxiredoxin: Dd586_3930.
  NADP+ => NADPH. Isocitrate + NADP+ <=> 2-Oxoglutarate + CO2 + NADPH + H+ (R00267, EC 1.1.1.42). Catalysed by isocitrate dehydrogenase: Dd586_1934.
  NADP+ => NADPH. 6-Phospho-D-gluconate + NADP+ <=> D-Ribulose 5-phosphate + CO2 + NADPH + H+ (R01528, EC 1.1.1.44). Catalysed by 6-phosphogluconate dehydrogenase: Dd586_1255.
  NADP+ => NADPH. beta-D-Glucose 6-phosphate + NADP+ <=> D-Glucono-1,5-lactone 6-phosphate + NADPH + H+ (R02736, EC 1.1.1.363, 1.1.1.49). Catalysed by glucose-6-phosphate 1-dehydrogenase: Dd586_2187.
  L-Ornithine => Putrescine. L-Ornithine <=> Putrescine + CO2 (R00670, EC 4.1.1.17). Catalysed by ornithine decarboxylase: Dd586_0882.
  Putrescine => Spermidine. S-Adenosylmethioninamine + Putrescine <=> 5'-Methylthioadenosine + Spermidine (R01920, EC 2.5.1.16). Catalysed by spermidine synthase: Dd586_3154.
  Cadaverine => Aminopropylcadaverine. S-Adenosylmethioninamine + Cadaverine <=> 5'-Methylthioadenosine + Aminopropylcadaverine (R08359, EC 2.5.1.16). Catalysed by spermidine synthase: Dd586_3154.

Modules complete in this genome:
  Glutathione biosynthesis, glutamate => glutathione (M00118)
